Organism: Petunia axillaris
Source: MapMan bin assignment (PLAZA 5.0)

Genes assigned to this bin (3):
- Peaxi162Scf00152g01231
- Peaxi162Scf00231g00333
- Peaxi162Scf00755g00012

MapMan bin: RNA processing > ribonuclease activities > protein-only ribonuclease (RNase P)
Identifier: 16.6.2
Parent bin: RNA processing > ribonuclease activities
